Organism: Helianthus annuus
Source: MapMan bin assignment (PLAZA 5.0)

Genes assigned to this bin (8):
HanXRQChr15g0475561, HanXRQChr11g0352321, HanXRQChr04g0107201, HanXRQChr08g0236771, HanXRQChr10g0294481, HanXRQChr03g0086981, HanXRQChr16g0513821, HanXRQChr02g0036571

MapMan bin: Protein homeostasis > proteolysis > serine-type peptidase activities > S16-class protease (LON)
Identifier: 19.4.2.4
Parent bin: Protein homeostasis > proteolysis > serine-type peptidase activities
